Sulfur relay system - Rhodamnia argentea (silver malletwood)
KEGG pathway rarg04122
Organism: Rhodamnia argentea (silver malletwood) (Eukaryotes > Plants > Eudicots > Myrtle family)
Derived from the reference map by orthology, which does not show that the pathway is active here.
Class: Genetic Information Processing > Folding, sorting and degradation

Ubiquitin and ubiquitin-like proteins (Ubls) are signalling messengers that control many cellular functions, such as cell proliferation, apoptosis, and DNA repair. It is suggested that Ub-protein modification evolved from prokaryotic sulfurtransfer systems. Molybdenum cofactor (Moco) and thiamin are sulfur-containing cofactors whose biosynthesis includes a key sulfur transfer step that uses unique sulfur carrier proteins, MoaD and ThiS. Ubiquitin, MoaD, and ThiS are all structurally related proteins whose C-termini are activated through adenylation by homologous E1-like enzymes. s2T biosynthesis may share similar chemistry with Moco and thiamin synthesis. In Saccharomyces cerevisiae, Urm1 and Uba4 function as part of a ubl protein conjugation system, though they have sequence homology to bacterial sulfur-transfer enzymes and the ability to function in sulfur transfer.

[Interactions and regulation (reference wiring, genes placed by orthology)]
115739438 [iscS] activates 115736561 [TST].
115736561 [TST] activates 115750003 [MOCS3].
115734574 [CTU1] activates 115731853 [CTU2].
115739438 [iscS] activates 115750003 [MOCS3].
115725926 [URM1] activates 115750003 [MOCS3].
115735257 [MOCS2B] binds 115750003 [MOCS3] and 115736542 [MOCS2A].

[Genes]
115739438: cysteine desulfurase, mitochondrial [K04487; EC 2.8.1.7]
115736561: thiosulfate/3-mercaptopyruvate sulfurtransferase 1, mitochondrial-like isoform X1 [K01011; EC 2.8.1.1, 2.8.1.2]
115725926: ubiquitin-related modifier 1 homolog 2 [K12161]
115750003: adenylyltransferase and sulfurtransferase MOCS3 [K11996; EC 2.7.7.80, 2.8.1.11]
115734574: cytoplasmic tRNA 2-thiolation protein 1 [K14168; EC 2.7.7.-]
115731853: cytoplasmic tRNA 2-thiolation protein 2 isoform X1 [K14169]
115736542: molybdopterin synthase sulfur carrier subunit [K21232]
115735257: molybdopterin synthase catalytic subunit [K03635; EC 2.8.1.12]
115739142: GTP 3',8-cyclase, mitochondrial isoform X2 [K03639; EC 4.1.99.22]
115753583: cyclic pyranopterin monophosphate synthase, mitochondrial isoform X1 [K03637; EC 4.6.1.17]
